Pathway: Benzoate degradation - Lacinutrix sp. Bg11-31
KEGG pathway laci00362
Organism: Lacinutrix sp. Bg11-31 (Prokaryotes > Bacteria > Bacteroidota > Lacinutrix)
Derived from the reference map by orthology, which does not show that the pathway is active here.
Class: Metabolism > Xenobiotics biodegradation and metabolism

[Reactions]
Cyclohexane-1-carboxylate => trans-4-Hydroxycyclohexanecarboxylate. Cyclohexane-1-carboxylate + 2 Reduced ferredoxin + Oxygen + 2 H+ <=> trans-4-Hydroxycyclohexanecarboxylate + 2 Oxidized ferredoxin + H2O (R13327, EC 1.14.15.40). Catalysed by ferredoxin, 2Fe-2S: CW733_15810.
2-Hydroxymuconate semialdehyde => 2-Hydroxymuconate. 2-Hydroxymuconate semialdehyde + NAD+ + H2O <=> 2-Hydroxymuconate + NADH + H+ (R02762, EC 1.2.1.85). Catalysed by aminomuconate-semialdehyde/2-hydroxymuconate-6-semialdehyde dehydrogenase: CW733_09595.
3-Oxoadipyl-CoA => Succinyl-CoA + Acetyl-CoA. Succinyl-CoA + Acetyl-CoA <=> CoA + 3-Oxoadipyl-CoA (R00829, EC 2.3.1.16, 2.3.1.174). Catalysed by acetyl-CoA acyltransferase: CW733_02020; 3-oxoadipyl-CoA thiolase: CW733_15385.
3-Hydroxypimeloyl-CoA => 3-Oxopimeloyl-CoA. 3-Hydroxypimeloyl-CoA + NAD+ <=> 3-Oxopimeloyl-CoA + NADH + H+ (R05305, EC 1.1.1.35). Catalysed by 3-hydroxyacyl-CoA dehydrogenase: CW733_02025.
3-Oxopimeloyl-CoA => Glutaryl-CoA. 3-Oxopimeloyl-CoA + CoA <=> Glutaryl-CoA + Acetyl-CoA (R05586, EC 2.3.1.16). Catalysed by acetyl-CoA acyltransferase: CW733_02020.
Glutaryl-CoA => Crotonoyl-CoA. Glutaryl-CoA + Electron-transferring flavoprotein <=> Crotonoyl-CoA + Reduced electron-transferring flavoprotein + CO2 (R02488, EC 1.3.8.6). Catalysed by glutaryl-CoA dehydrogenase: CW733_10860.
(S)-3-Hydroxybutanoyl-CoA => Acetoacetyl-CoA. (S)-3-Hydroxybutanoyl-CoA + NADP+ <=> Acetoacetyl-CoA + NADPH + H+ (R01976, EC 1.1.1.157). Catalysed by 3-hydroxybutyryl-CoA dehydrogenase: CW733_07045, CW733_15375.
Acetoacetyl-CoA => Acetyl-CoA. 2 Acetyl-CoA <=> CoA + Acetoacetyl-CoA (R00238, EC 2.3.1.16, 2.3.1.9). Catalysed by acetyl-CoA C-acetyltransferase: CW733_05235; acetyl-CoA acyltransferase: CW733_02020.
